Pyridoxal 5'-phosphate salvage in Nothoprocta perdicaria

Class: Cofactor metabolism. Proteins placed by automatic annotation (unreviewed entries).

Sub-pathway: pyridoxal 5'-phosphate from pyridoxal
Step 1 of 1: pyridoxal kinase (EC 2.7.1.35). Genes: PDXK (A0A8C6ZG61)
  pyridoxal + ATP = pyridoxal 5'-phosphate + ADP + H(+) [RHEA:10224]
  pyridoxamine + ATP = pyridoxamine 5'-phosphate + ADP + H(+) [RHEA:25104]
  pyridoxine + ATP = pyridoxine 5'-phosphate + ADP + H(+) [RHEA:25108]
Step 1 of 1: pyridoxal kinase (EC 2.7.1.35). Genes: PDXK (A0A8C6ZI40)
  pyridoxal + ATP = pyridoxal 5'-phosphate + ADP + H(+) [RHEA:10224]
  pyridoxine + ATP = pyridoxine 5'-phosphate + ADP + H(+) [RHEA:25108]
  pyridoxamine + ATP = pyridoxamine 5'-phosphate + ADP + H(+) [RHEA:25104]

Not placed at a step:
Other members. Genes: PNPO (A0A8C6ZIW0)
